Organism: Maridesulfovibrio salexigens DSM 2638. Proteins placed by automatic annotation (unreviewed entries).

Sub-pathway: (S)-tetrahydrodipicolinate from L-aspartate
Step 1 of 4: aspartate kinase (EC 2.7.2.4). Genes: Desal_1997 (C6BV82)
  L-aspartate + ATP = 4-phospho-L-aspartate + ADP [RHEA:23776]
Step 2 of 4: aspartate-semialdehyde dehydrogenase (EC 1.2.1.11). Genes: asd (Desal_2301, C6BWS7)
  L-aspartate 4-semialdehyde + phosphate + NADP(+) = 4-phospho-L-aspartate + NADPH + H(+) [RHEA:24284]

Sub-pathway: DL-2,6-diaminopimelate from LL-2,6-diaminopimelate
Step 1 of 1: diaminopimelate epimerase (EC 5.1.1.7). Genes: dapF (Desal_3708, C6BU44)
  (2S,6S)-2,6-diaminopimelate = meso-2,6-diaminopimelate [RHEA:15393]

Sub-pathway: L-lysine from DL-2,6-diaminopimelate
Step 1 of 1: diaminopimelate decarboxylase (EC 4.1.1.20). Genes: lysA (Desal_1960, C6BUL1)
  meso-2,6-diaminopimelate + H(+) = L-lysine + CO2 [RHEA:15101]

Pathway: L-lysine biosynthesis via DAP pathway (amino-acid biosynthesis) in Maridesulfovibrio salexigens DSM 2638.
